A KEGG organism pathway
Organism: Acutalibacter muris (Prokaryotes > Bacteria > Clostridia > Acutalibacter)
Derived from the reference map by orthology, which does not show that the pathway is active here.

Genes:
- ADH66_02135: linear amide C-N hydrolase [K01442; EC 3.5.1.24]

The pathway described above: Secondary bile acid biosynthesis - Acutalibacter muris
KEGG pathway amur00121
Class: Metabolism > Lipid metabolism
